EMBL GEMs Frankia casuarinae CcI3: Alanine and Aspartate Metabolism
Organism: Frankia casuarinae CcI3
6 reactions and 9 genes.
The model file names no subsystems; reactions are grouped by the subsystem or pathway that their identifiers have in BiGG, VMH, KEGG or MetaCyc, so a group may be only a fragment of its pathway.

1. Alanine racemase, EC 5.1.1.1
   L-Alanine <-> D-Alanine  (cytosol)
   Genes: WP_011435075.1

2. D-Amino acid dehydrogenase, EC 1.4.99.1
   D-Alanine + Flavin adenine dinucleotide oxidized + H2O -> Flavin adenine dinucleotide reduced + Ammonium + Pyruvate  (cytosol)
   Genes: WP_023840353.1

3. L-alanine transaminase, EC 2.6.1.2
   2-Oxoglutarate + L-Alanine <-> L-Glutamate + Pyruvate  (cytosol)
   Genes: WP_011434540.1 or WP_011436864.1 or WP_011437194.1

4. Aspartate transaminase, EC 2.6.1.1
   2-Oxoglutarate + L-Aspartate <-> L-Glutamate + Oxaloacetate  (cytosol)
   Genes: WP_011434540.1 or WP_011435025.1 or WP_011436864.1 or WP_011437194.1 or WP_011438187.1

5. Asparagine synthase (glutamine-hydrolysing), EC 6.3.5.4
   L-Aspartate + ATP + L-Glutamine + H2O -> AMP + L-Asparagine + L-Glutamate + H+ + Diphosphate  (cytosol)
   Genes: WP_011437297.1

6. L-aspartate oxidase, EC 1.4.3.2
   L-Aspartate + H2O + O2 -> Hydrogen peroxide + Ammonium + Oxaloacetate  (cytosol)
   Genes: WP_011438731.1